Galactose metabolism in Pelagerythrobacter aerophilus

Class: Carbohydrate metabolism. Proteins placed by automatic annotation (unreviewed entries).

Member: UDP-glucose 4-epimerase (EC 5.1.3.2). Genes: galE (D2V04_16000, A0A418ND88)
  UDP-alpha-D-glucose = UDP-alpha-D-galactose [RHEA:22168]
